RR1 targets
Arabidopsis thaliana, PlantRegMap

Transcription factor gene: AT3G16857

Targets from ChIP-seq or literature (1):
ARR6
